Pathway: Ribosome - Pseudomonas palleroniana
KEGG pathway ppae03010
Organism: Pseudomonas palleroniana (Prokaryotes > Bacteria > other Gammaproteobacteria > Pseudomonas)
Projected from a reference pathway through KEGG orthologs, so not all of it need apply to this organism.
Class: Genetic Information Processing > Translation

Genes
- LDL65_04150: 16S ribosomal RNA [K01977]
- LDL65_06605: 16S ribosomal RNA [K01977]
- LDL65_08210: 16S ribosomal RNA [K01977]
- LDL65_11720: 16S ribosomal RNA [K01977]
- LDL65_14610: 16S ribosomal RNA [K01977]
- LDL65_20720: 16S ribosomal RNA [K01977]
- LDL65_04135: 23S ribosomal RNA [K01980]
- LDL65_06590: 23S ribosomal RNA [K01980]
- LDL65_08195: 23S ribosomal RNA [K01980]
- LDL65_11735: 23S ribosomal RNA [K01980]
- LDL65_14625: 23S ribosomal RNA [K01980]
- LDL65_20735: 23S ribosomal RNA [K01980]
- rrf (LDL65_04130): 5S ribosomal RNA [K01985]
- rrf (LDL65_06585): 5S ribosomal RNA [K01985]
- rrf (LDL65_08190): 5S ribosomal RNA [K01985]
- rrf (LDL65_11740): 5S ribosomal RNA [K01985]
- rrf (LDL65_11745): 5S ribosomal RNA [K01985]
- rrf (LDL65_14630): 5S ribosomal RNA [K01985]
- rrf (LDL65_20740): 5S ribosomal RNA [K01985]
- rpsA (LDL65_19470): 30S ribosomal protein S1 [K02945]
- rpsB (LDL65_17470): 30S ribosomal protein S2 [K02967]
- rpsC (LDL65_08055): 30S ribosomal protein S3 [K02982]
- rpsD (LDL65_07965): 30S ribosomal protein S4 [K02986]
- rpsE (LDL65_08000): 30S ribosomal protein S5 [K02988]
- rpsF (LDL65_13905): 30S ribosomal protein S6 [K02990]
- rpsG (LDL65_08105): 30S ribosomal protein S7 [K02992]
- rpsH (LDL65_08015): 30S ribosomal protein S8 [K02994]
- rpsI (LDL65_15535): 30S ribosomal protein S9 [K02996]
- rpsJ (LDL65_08090): 30S ribosomal protein S10 [K02946]
- rpsK (LDL65_07970): 30S ribosomal protein S11 [K02948]
- rpsL (LDL65_08110): 30S ribosomal protein S12 [K02950]
- rpsM (LDL65_07975): 30S ribosomal protein S13 [K02952]
- rpsN (LDL65_08020): 30S ribosomal protein S14 [K02954]
- rpsO (LDL65_06780): 30S ribosomal protein S15 [K02956]
- rpsP (LDL65_05630): 30S ribosomal protein S16 [K02959]
- rpsQ (LDL65_08040): 30S ribosomal protein S17 [K02961]
- rpsR (LDL65_13910): 30S ribosomal protein S18 [K02963]
- rpsS (LDL65_08065): 30S ribosomal protein S19 [K02965]
- rpsT (LDL65_15135): 30S ribosomal protein S20 [K02968]
- rpsU (LDL65_08450): 30S ribosomal protein S21 [K02970]
- rplA (LDL65_08135): 50S ribosomal protein L1 [K02863]
- rplB (LDL65_08070): 50S ribosomal protein L2 [K02886]
- rplC (LDL65_08085): 50S ribosomal protein L3 [K02906]
- rplD (LDL65_08080): 50S ribosomal protein L4 [K02926]
- rplE (LDL65_08025): 50S ribosomal protein L5 [K02931]
- rplF (LDL65_08010): 50S ribosomal protein L6 [K02933]
- rplI (LDL65_13920): 50S ribosomal protein L9 [K02939]
- rplJ (LDL65_08130): 50S ribosomal protein L10 [K02864]
- rplK (LDL65_08140): 50S ribosomal protein L11 [K02867]
- rplL (LDL65_08125): 50S ribosomal protein L7/L12 [K02935]
- rplM (LDL65_15530): 50S ribosomal protein L13 [K02871]
- rplN (LDL65_08035): 50S ribosomal protein L14 [K02874]
- rplO (LDL65_07990): 50S ribosomal protein L15 [K02876]
- rplP (LDL65_08050): 50S ribosomal protein L16 [K02878]
- rplQ (LDL65_07955): 50S ribosomal protein L17 [K02879]
- rplR (LDL65_08005): 50S ribosomal protein L18 [K02881]
- rplS (LDL65_05615): 50S ribosomal protein L19 [K02884]
- rplT (LDL65_01060): 50S ribosomal protein L20 [K02887]
- rplU (LDL65_06385): 50S ribosomal protein L21 [K02888]
- rplV (LDL65_08060): 50S ribosomal protein L22 [K02890]
- rplW (LDL65_08075): 50S ribosomal protein L23 [K02892]
- rplX (LDL65_08030): 50S ribosomal protein L24 [K02895]
- LDL65_14960: 50S ribosomal protein L25/general stress protein Ctc [K02897]
- rpmA (LDL65_06380): 50S ribosomal protein L27 [K02899]
- rpmB (LDL65_10360): 50S ribosomal protein L28 [K02902]
- rpmC (LDL65_08045): 50S ribosomal protein L29 [K02904]
- rpmD (LDL65_07995): 50S ribosomal protein L30 [K02907]
- rpmE (LDL65_13285): 50S ribosomal protein L31 [K02909]
- rpmF (LDL65_03810): 50S ribosomal protein L32 [K02911]
- rpmG (LDL65_10355): 50S ribosomal protein L33 [K02913]
- rpmH (LDL65_11145): 50S ribosomal protein L34 [K02914]
- rpmI (LDL65_01065): 50S ribosomal protein L35 [K02916]
- rpmJ (LDL65_07980): 50S ribosomal protein L36 [K02919]
